# BnaC07g00300D targets

Organism: Brassica napus
Source: PlantRegMap
Method: promoter motif matches that lie in conserved elements or pass the FunTFBS conservation filter

Targets with a functional binding site (FunTFBS) (54):
BnaC08g10660D, BnaA05g21940D, BnaCnng34880D, BnaC02g18110D, BnaA03g49570D, BnaA02g01720D, BnaC09g21720D, BnaC08g20800D, BnaA09g09970D, BnaC06g23930D, BnaC03g68000D, BnaC03g06940D, BnaAnng18020D, BnaC08g13740D, BnaA01g18610D, BnaC01g30110D, BNAA09G52200D, BnaA10g05500D, BnaC09g18130D, BnaA02g34460D, BnaC07g27680D, BnaA02g26660D, BnaA04g25420D, BnaC03g13000D, BnaCnng03830D,
BnaC07g41980D, BNAA07G27060D, BnaA07g20300D, BnaC07g46910D, BnaA01g18200D, BnaC03g12760D, BNAC05G33310D, BnaC09g18140D, BnaA05g20540D, BnaC01g41340D, BnaC03g03330D, BnaC08g36790D, BnaCnng52590D, BnaCnng54210D, BnaA09g02690D, BnaCnng32460D, BnaCnng54220D, BnaA03g51830D, BnaA09g51810D, BnaA02g10640D, BnaA06g11760D, BnaAnng19820D, BnaA01g29170D, BnaA09g51800D, BnaCnng44900D,
BNACNNG34190D, BnaC07g43590D, BnaA02g13780D, BnaC02g14930D
